Organism: Aspergillus parasiticus. Proteins placed by automatic annotation (unreviewed entries).

Sub-pathway: myo-inositol from D-glucose 6-phosphate
Step 1 of 2: inositol-3-phosphate synthase (EC 5.5.1.4). Genes: BDV34DRAFT_8388 (A0A5N6DYM1)
  D-glucose 6-phosphate = 1D-myo-inositol 3-phosphate [RHEA:10716]
Step 2 of 2: inositol-phosphate phosphatase (EC 3.1.3.25). Genes: BDV34DRAFT_207567 (A0A5N6D2B7), BDV34DRAFT_237680 (A0A5N6D8E3)
  a myo-inositol phosphate + H2O = myo-inositol + phosphate [RHEA:24056]

Pathway: myo-inositol biosynthesis (polyol metabolism) in Aspergillus parasiticus.
